Gut microbiome atlas model msp_1072, a genome-scale metabolic model of unclassified Christensenellaceae-Catabacteriaceae (metagenomic species pangenome msp_1072): subsystems with one or two reactions
The model file names no subsystems; reactions are grouped by the subsystem or pathway that their identifiers have in BiGG, VMH, KEGG or MetaCyc, so a group may be only a fragment of its pathway.

(aminomethyl)phosphonate degradation
1. Pyrophosphate phosphohydrolase, EC 3.6.1.1
   H2O + PPi → 2 Phosphate + 2 H+  (cytosol)

Nitrogen metabolism
1. Ammonia:(acceptor) oxidoreductase, EC 1.7.1.10, 1.7.99.1
   NADH + 2 H+ + Hydroxylamine → H2O + NAD + NH3  (cytosol)
2. ATP:carbamate phosphotransferase, EC 2.7.2.2
   ADP + Carbamoylphosphate → ATP + H+ + Carbamate  (cytosol)

pyruvate fermentation to acetate and lactate I
1. pyruvate:NAD+ 2-oxidoreductase (CoA-acetylating), EC 1.2.4.1, 1.8.1.4, 2.3.1.12, 1.2.1.51
   NAD + CoA + Pyruvate → NADH + CO2 + Acetyl-CoA  (cytosol)

superoxide radicals degradation
1. Superoxide:superoxide oxidoreductase, EC 1.15.1.1
   2 O2- → O2 + H2O2  (cytosol)

glucose and glucose-1-phosphate degradation
1. D-Glucose-1-phosphate phosphohydrolase, EC 3.1.3.10
   H2O + Glucose-1-phosphate → Phosphate + D-Glucose + H+  (cytosol)

Taurine and hypotaurine metabolism
1. ATP:acetate phosphotransferase, EC 2.7.2.1, 2.7.2.15
   ADP + Acetylphosphate → ATP + Acetate + H+  (cytosol)

Carbon fixation pathways in prokaryotes
1. (3S)-Citryl-CoA oxaloacetate-lyase, EC 4.1.3.34
   Acetyl-CoA + Oxaloacetate → (3S)-Citryl-CoA  (cytosol)

Synthesis and degradation of ketone bodies
1. (S)-3-Hydroxy-3-methylglutaryl-CoA acetoacetate-lyase, EC 4.1.3.4
   HMG-CoA ⇌ Acetyl-CoA + Acetoacetate  (cytosol)
2. Succinyl-CoA:3-oxo-acid CoA-transferase, EC 2.8.3.5
   Succinyl-CoA + Acetoacetate ⇌ Succinate + Acetoacetyl-CoA  (cytosol)

Glutathione metabolism
1. glutathione hydralase (periplasmic), EC 2.3.2.2, 3.4.11.4
   H2O + GSH ⇌ L-Glutamate + Cys-Gly  (cytosol)
2. membrane alanyl aminopeptidase, EC 3.4.11.2, 3.4.11.1, 3.4.11.23, 3.4.13.3
   H2O + Cys-Gly ⇌ Glycine + L-Cysteine  (cytosol)

Sulfur metabolism
1. 3'-Phospho-5'-adenylyl sulfate 3'(2')-phosphohydrolase, EC 3.1.3.7
   H2O + 3-phosphoadenylylsulfate → Phosphate + H+ + APS  (cytosol)

S-methyl-5-thio-alpha-D-ribose 1-phosphate degradation II
1. O-Acetyl-L-homoserine acetate-lyase (adding methanethiol), EC 2.5.1.49, 4.2.99.10
   MTTL + O-Acetyl-L-homoserine → Acetate + L-Methionine + H+  (cytosol)

beta-Alanine metabolism
1. beta-Aminopropion aldehyde:NAD+ oxidoreductase, EC 1.2.1.3
   H2O + NAD + 3-Aminopropanal → NADH + 2 H+ + beta-Alanine  (cytosol)

Carbon fixation in photosynthetic organisms
1. D-Fructose 6-phosphate:D-glyceraldehyde-3-phosphate glycolaldehyde, EC 2.2.1.1
   D-fructose-6-phosphate + Glyceraldehyde3-phosphate ⇌ D-Xylulose5-phosphate + D-Erythrose4-phosphate  (cytosol)
2. Sedoheptulose 1,7-bisphosphate D-glyceraldehyde-3-phosphate-lyase, EC 4.1.2.13
   Sedoheptulose 1,7-bisphosphate ⇌ Glycerone-phosphate + D-Erythrose4-phosphate  (cytosol)

Inositol phosphate metabolism
1. myo-Inositol 1-phosphate phosphahydrolase, EC 3.1.3.25
   H2O + Inositol 1-phosphate → Phosphate + H+ + L-Inositol  (cytosol)
2. myo-Inositol 4-phosphate phosphahydrolase, EC 3.1.3.25
   H2O + Inositol 4-phosphate → Phosphate + H+ + L-Inositol  (cytosol)

L-idonate degradation
1. D-Gluconate:NAD+ 5-oxidoreductase, EC 1.1.1.69
   NADH + H+ + 5-Dehydrogluconate → NAD + GLCN  (cytosol)
2. D-Gluconate:NADP+ 5-oxidoreductase, EC 1.1.1.69
   NADPH + H+ + 5-Dehydrogluconate → NADP + GLCN  (cytosol)

sedoheptulose bisphosphate bypass
1. ATP:Sedoheptulose 7-phosphate 1-phosphotransferase, EC 2.7.1.11
   ATP + Sedoheptulose7-phosphate → ADP + Sedoheptulose 1,7-bisphosphate  (cytosol)

L-lysine biosynthesis I
1. L-Aspartate-4-semialdehyde hydro-lyase (adding pyruvate and, EC 4.2.1.52
   Pyruvate + L-Aspartate4-semialdehyde → 2 H2O + H+ + Dihydrodipicolinate  (cytosol)

Cyanoamino acid metabolism
1. amygdalin beta-glucosidase, EC 3.2.1.117
   H2O + (R)-Amygdalin → D-Glucose + (R)-Prunasin  (cytosol)
2. (R)-Prunasin beta-D-glucohydrolase, EC 3.2.1.118
   H2O + (R)-Prunasin → D-Glucose + Mandelonitrile  (cytosol)

D-Glutamine and D-glutamate metabolism
1. UDP-N-acetylmuramate:L-alanine ligase (ADP-forming), EC 6.3.2.8
   ATP + L-Alanine + UDP-MurNAc → ADP + Phosphate + H+ + UDP-N-acetylmuramoyl-L-alanine  (cytosol)
2. UDP-N-acetylmuramoyl-L-alanine:D-glutamate ligase(ADP-forming), EC 6.3.2.9
   ATP + D-Glutamate + UDP-N-acetylmuramoyl-L-alanine → ADP + Phosphate + H+ + UDP-N-acetylmuramoyl-L-alanyl-D-glutamate  (cytosol)

Ascorbate and aldarate metabolism
1. D-Glucuronolactone:NAD+ oxidoreductase, EC 1.2.1.3
   2 H2O + NAD + Glucurone → NADH + 3 H+ + D-Glucarate  (cytosol)
2. rxn07489, EC 3.1.3.-
   H2O + L-Galactose 1-phosphate → Phosphate + H+ + L-Galactose  (cytosol)

Aminobenzoate degradation
1. 4-Nitrophenyl phosphate phosphohydrolase, EC 3.1.3.1, 3.1.3.2, 3.1.3.41
   H2O + 4-Nitrophenyl phosphate → Phosphate + H+ + PNP  (cytosol)
2. NADPH:p-benzoquinone oxidoreductase, EC 1.6.5.6, 1.6.5.2
   NADPH + H+ + Chinone → NADP + Quinol  (cytosol)

Lysine degradation
1. 4-Trimethylammoniobutanal:NAD+ 1-oxidoreductase, EC 1.2.1.3, 1.2.1.47
   H2O + NAD + 4-Trimethylammoniobutanal → NADH + 2 H+ + gamma-butyrobetaine  (cytosol)
2. D-Lysine:2-oxocarboxylate aminotransferase, EC 2.6.1.21
   D-Lysine + 2-Oxo acid ⇌ H+ + 2-Oxo-6-aminocaproate + D-Amino acid  (cytosol)

superpathway of seleno-compound metabolism
1. O3-Acetyl-L-serine acetate-lyase (adding hydrogen sulfide), EC 2.5.1.47
   O-Acetyl-L-serine + Selenide ⇌ Acetate + H+ + Selenocysteine  (cytosol)

lactose degradation II
1. 3-Ketolactose galactohydrolase, EC 3.2.1.23
   H2O + 3-Ketolactose → beta-D-Glucose + 3-Keto-beta-D-galactose  (cytosol)

Tyrosine metabolism
1. 3,4-Dihydroxyphenylethyleneglycol:NAD+ oxidoreductase, EC 1.1.1.1
   NADH + H+ + 3,4-Dihydroxymandelaldehyde → NAD + 3,4-Dihydroxyphenylethyleneglycol  (cytosol)

Phenylpropanoid biosynthesis
1. beta-D-Glucosyl-2-coumarinate glucohydrolase, EC 3.2.1.21
   H2O + beta-D-Glucosyl-2-coumarinate → D-Glucose + 2-Coumarinate  (cytosol)

galactitol degradation
1. galactitol-1-phosphate:NAD+ oxidoreductase, EC 1.1.1.251
   NAD + Galactitol 1-phosphate ⇌ NADH + H+ + L-Tagatose 6-phosphate  (cytosol)

Caprolactam degradation
1. 6-Hydroxyhexanoate:NADP+ oxidoreductase, EC 1.1.1.2
   NADPH + H+ + 6-Oxohexanoate → NADP + 6-Hydroxyhexanoate  (cytosol)

Chlorocyclohexane and chlorobenzene degradation
1. Chloroacetic acid halidohydrolase, EC 3.8.1.2, 3.8.1.3
   H2O + Chloroacetic acid ⇌ H+ + Cl- + Glycolate  (cytosol)

Butirosin and neomycin biosynthesis
1. FMNH2:NADP+ oxidoreductase, EC 1.5.1.29
   NADPH + FMN + H+ → NADP + FMNH2  (cytosol)

Limonene and pinene degradation
1. Aldehyde:NAD+ oxidoreductase, EC 1.2.1.3
   H2O + NAD + Perillaldehyde → NADH + 2 H+ + Perillic acid  (cytosol)

Biosynthesis of ansamycins
1. sedoheptulose-7-phosphate:D-glyceraldehyde-3-phosphate, EC 2.2.1.1
   ribose-5-phosphate + Aminofructose 6-phosphate → Sedoheptulose7-phosphate + Iminoerythrose 4-phosphate  (cytosol)

Naphthalene degradation
1. alcohol:NAD+ oxidoreductase, EC 1.1.1.1
   NADH + H+ + 1-Naphthaldehyde → NAD + 1-Naphthalenemethanol  (cytosol)
2. alcohol:NAD+ oxidoreductase, EC 1.1.1.1
   NADH + H+ + 2-Naphthaldehyde → NAD + (2-Naphthyl)methanol  (cytosol)

Metabolism of xenobiotics by cytochrome P450
1. 1,2-Dihydronaphthalene-1,2-diol dehydrogenase, EC 1.3.1.20
   NADP + 1,2-Dihydronaphthalene-1,2-diol → NADPH + H+ + 1,2-Naphthalenediol  (cytosol)

long-chain fatty acid activation
1. fatty-acid--CoA ligase (tetradecanoate), EC 6.2.1.3
   ATP + CoA + H+ + Myristic acid → PPi + AMP + Myristoyl-CoA  (cytosol)

Fatty Acid Degradation
1. primary_alcohol:NAD+ oxidoreductase, EC 1.1.1.1, 1.1.1.71
   NADH + H+ + RCHO → NAD + 1-Alcohol  (cytosol)
2. Rubredoxin:NAD+ oxidoreductase, EC 1.18.1.1, 1.18.1.4
   NAD + Reduced rubredoxin ⇌ NADH + H+ + Oxidized rubredoxin  (cytosol)

N-Glycan biosynthesis
1. GDPmannose:dolichyl-phosphate O-beta-D-mannosyltransferase, EC 2.4.1.83
   GDP-mannose + Dolichyl phosphate ⇌ GDP + Dolichyl phosphate D-mannose  (cytosol)

Ether lipid metabolism
1. Acetyl-CoA:1-alkyl-sn-glycero-3-phosphate 2-O-acetyltransferase, EC 2.3.1.51
   Acyl-CoA + 1-Alkyl-sn-glycero-3-phosphate → CoA + 2-Acyl-1-alkyl-sn-glycero-3-phosphate  (cytosol)

Penicillin and cephalosporin biosynthesis
1. Penicillin hydrolase, EC 3.5.2.6
   H2O + Penam → H+ + Penicilloic acid  (cytosol)

Carotenoid biosynthesis
1. rxn07405, EC 2.4.1.-
   2 UDP-glucose + Zeaxanthin → 2 UDP + Zeaxanthin diglucoside  (cytosol)

UREA CYCLE
1. rxn07456, EC 6.3.5.5
   2 ATP + NH3 + H2CO3 → 2 ADP + Phosphate + H+ + Carbamoylphosphate  (cytosol)

vancomycin resistance I
1. D-Ala-D-Ala dipeptidase, EC 3.4.13.22, 3.4.17.14
   H2O + Ala-Ala ⇌ 2 D-Alanine  (cytosol)

Biosynthesis of unsaturated fatty acids
1. rxn07573, EC 1.1.1.-
   NADPH + H+ + 3-Oxostearoyl-CoA → NADP + 3-Hydroxystearoyl-CoA  (cytosol)

Geraniol degradation
1. rxn07876, EC 1.2.1.-
   H2O + NAD + (R)-(+)-Citronellal → NADH + 2 H+ + Citronellate  (cytosol)
2. rxn07885, EC 1.2.1.-
   H2O + NAD + (S)-(-)-Citronellal → NADH + 2 H+ + Citronellate  (cytosol)

superpathway of fatty acid biosynthesis II (plant)
1. fatty-acyl-ACP hydrolase, EC 3.1.2.14
   H2O + Palmitoyl-ACP → H+ + Palmitate + ACP  (cytosol)

superpathway of branched chain amino acid biosynthesis
1. ketol-acid reductoisomerase (2-Acetolactate), EC 1.1.1.86
   NADPH + H+ + 2-Aceto-2-hydroxybutanoate → NADP + 2,3-Dihydroxy-3-methylvalerate  (cytosol)

spermine and spermidine degradation I
1. Spermidine acetyltransferase, EC 2.3.1.57
   Acetyl-CoA + Spermidine → CoA + H+ + N1-Acetylspermidine  (cytosol)

superpathway of phospholipid biosynthesis I (bacteria)
1. stearoyl-glycerol-3-phosphate O-acyltransferase, EC 2.3.1.15
   Glycerol-3-phosphate + strcoa → CoA + 1-octadecanoyl-sn-glycerol 3-phosphate  (cytosol)

Flavone and flavonol biosynthesis
1. beta-D-glucuronoside glucuronosohydrolase, EC 3.2.1.31
   H2O + Luteolin 7-O-[beta-D-glucuronosyl-(1->2)-beta-D-glucuronide]-4'-O-beta-D- glucuronide → Glucuronate + Luteolin 7-O-beta-D-diglucuronide  (cytosol)

ketogluconate metabolism
1. 2-dehydro-L-idonate:NADP+ 5-oxidoreductase, EC 1.1.1.274
   NADP + L-Sorbosonate ⇌ NADPH + H+ + 2,5-diketo-D-gluconate  (cytosol)

ATP biosynthesis
1. ATP synthase (four protons for one ATP) (periplasm), EC 3.6.3.14, 7.1.2.2
   ADP [cytosol] + Phosphate [cytosol] + 4 H+ [extracellularC] → H2O [cytosol] + ATP [cytosol] + 3 H+ [cytosol]

L-leucine degradation I
1. 4-Methyl-2-oxopentanoate:NAD+ oxidoreductase, EC 1.2.1.25
   ADP + Phosphate + Isovaleryl-CoA → ATP + CoA + Isovaleric acid  (cytosol)